Glycolysis / Gluconeogenesis - Ctenocephalides felis (cat flea)
KEGG pathway cfel00010
Organism: Ctenocephalides felis (cat flea) (Eukaryotes > Animals > Insects > other Insecta)
Genes are placed on KEGG's reference pathway by orthology. The organism may not use every step.
Class: Metabolism > Carbohydrate metabolism

Glycolysis is the process of converting glucose into pyruvate and generating small amounts of ATP (energy) and NADH (reducing power). It is a central pathway that produces important precursor metabolites: six-carbon compounds of glucose-6P and fructose-6P and three-carbon compounds of glycerone-P, glyceraldehyde-3P, glycerate-3P, phosphoenolpyruvate, and pyruvate. Acetyl-CoA, another important precursor metabolite, is produced by oxidative decarboxylation of pyruvate. When the enzyme genes of this pathway are examined in completely sequenced genomes, the reaction steps of three-carbon compounds from glycerone-P to pyruvate form a conserved core module, which is found in almost all organisms and which sometimes contains operon structures in bacterial genomes. Gluconeogenesis is a synthesis pathway of glucose from noncarbohydrate precursors. It is essentially a reversal of glycolysis with minor variations of alternative paths.

## Glycolysis (Embden-Meyerhof pathway), glucose => pyruvate (module M00001, complete in this genome)
1. alpha-D-Glucose => alpha-D-Glucose 6-phosphate. ATP + alpha-D-Glucose <=> ADP + alpha-D-Glucose 6-phosphate (R01786, EC 2.7.1.1). Catalysed by hexokinase: 113372386, 113372387.
2. alpha-D-Glucose 6-phosphate <=> D-Fructose 6-phosphate (R13199, EC 5.3.1.9). Catalysed by glucose-6-phosphate isomerase: Pgi (113370724), 113371198.
3. D-Fructose 6-phosphate => D-Fructose 1,6-bisphosphate. ATP + D-Fructose 6-phosphate <=> ADP + D-Fructose 1,6-bisphosphate (R00756, EC 2.7.1.11). Catalysed by 6-phosphofructokinase 1: Pfk (113376537).
4. D-Fructose 1,6-bisphosphate <=> Glycerone phosphate + D-Glyceraldehyde 3-phosphate (R01068, EC 4.1.2.13). Catalysed by fructose-bisphosphate aldolase, class I: Ald1 (113382853).
5. Glycerone phosphate <=> D-Glyceraldehyde 3-phosphate. D-Glyceraldehyde 3-phosphate <=> Glycerone phosphate (R01015, EC 5.3.1.1). Catalysed by triosephosphate isomerase (TIM): 113365652, 113368398.
6. D-Glyceraldehyde 3-phosphate <=> 3-Phospho-D-glyceroyl phosphate. D-Glyceraldehyde 3-phosphate + Orthophosphate + NAD+ <=> 3-Phospho-D-glyceroyl phosphate + NADH + H+ (R01061, EC 1.2.1.12). Catalysed by glyceraldehyde 3-phosphate dehydrogenase (phosphorylating): 113378313.
7. 3-Phospho-D-glyceroyl phosphate <=> 3-Phospho-D-glycerate. ATP + 3-Phospho-D-glycerate <=> ADP + 3-Phospho-D-glyceroyl phosphate (R01512, EC 2.7.2.3). Catalysed by phosphoglycerate kinase: 113378323, 113378325.
8. 3-Phospho-D-glycerate <=> 2-Phospho-D-glycerate. 2-Phospho-D-glycerate <=> 3-Phospho-D-glycerate (R01518, EC 5.4.2.11). Catalysed by 2,3-bisphosphoglycerate-dependent phosphoglycerate mutase: 113388995.
9. 2-Phospho-D-glycerate <=> Phosphoenolpyruvate. 2-Phospho-D-glycerate <=> Phosphoenolpyruvate + H2O (R00658, EC 4.2.1.11). Catalysed by enolase 1/2/3: Eno (113383723).
10. Phosphoenolpyruvate => Pyruvate. ATP + Pyruvate <=> ADP + Phosphoenolpyruvate (R00200, EC 2.7.1.40). Catalysed by pyruvate kinase: 113389406.

## Gluconeogenesis, oxaloacetate => fructose-6P (module M00003, complete in this genome)
1. Oxaloacetate => Phosphoenolpyruvate. GTP + Oxaloacetate <=> GDP + Phosphoenolpyruvate + CO2 (R00431, EC 4.1.1.32). Catalysed by phosphoenolpyruvate carboxykinase (GTP): Pepck1 (113383349). Alternatively: ITP + Oxaloacetate <=> IDP + Phosphoenolpyruvate + CO2 (R00726, EC 4.1.1.32). Catalysed by phosphoenolpyruvate carboxykinase (GTP): Pepck1.
2. Phosphoenolpyruvate <=> 2-Phospho-D-glycerate. Reaction R00658 (Eno), as in step 9 of module M00001.
3. 2-Phospho-D-glycerate <=> 3-Phospho-D-glycerate. Reaction R01518 (113388995), as in step 8 of module M00001.
4. 3-Phospho-D-glycerate <=> 3-Phospho-D-glyceroyl phosphate. Reaction R01512 (113378323, 113378325), as in step 7 of module M00001.
5. 3-Phospho-D-glyceroyl phosphate <=> D-Glyceraldehyde 3-phosphate. Reaction R01061 (113378313), as in step 6 of module M00001.
6. D-Glyceraldehyde 3-phosphate <=> Glycerone phosphate. Reaction R01015 (113365652, 113368398), as in step 5 of module M00001.
7. Glycerone phosphate + D-Glyceraldehyde 3-phosphate <=> D-Fructose 1,6-bisphosphate. Reaction R01068 (Ald1), as in step 4 of module M00001.
8. D-Fructose 1,6-bisphosphate => D-Fructose 6-phosphate. D-Fructose 1,6-bisphosphate + H2O <=> D-Fructose 6-phosphate + Orthophosphate (R00762, EC 3.1.3.11). Catalysed by fructose-1,6-bisphosphatase I: 113364303, 113373995.

## Pyruvate oxidation, pyruvate => acetyl-CoA (module M00307, complete in this genome)
1. Pyruvate + Thiamin diphosphate => 2-(alpha-Hydroxyethyl)thiamine diphosphate. Pyruvate + Thiamin diphosphate <=> 2-(alpha-Hydroxyethyl)thiamine diphosphate + CO2 (R00014, EC 1.2.4.1). Catalysed by pyruvate dehydrogenase E1 component subunit alpha: 113378782, 113386644; pyruvate dehydrogenase E1 component subunit beta: 113377113.
2. 2-(alpha-Hydroxyethyl)thiamine diphosphate + Enzyme N6-(lipoyl)lysine <=> [Dihydrolipoyllysine-residue acetyltransferase] S-acetyldihydrolipoyllysine + Thiamin diphosphate (R03270, EC 1.2.4.1). Catalysed by pyruvate dehydrogenase E1 component subunit alpha: 113378782, 113386644; pyruvate dehydrogenase E1 component subunit beta: 113377113.
3. [Dihydrolipoyllysine-residue acetyltransferase] S-acetyldihydrolipoyllysine <=> Acetyl-CoA + Enzyme N6-(dihydrolipoyl)lysine. Acetyl-CoA + Enzyme N6-(dihydrolipoyl)lysine <=> CoA + [Dihydrolipoyllysine-residue acetyltransferase] S-acetyldihydrolipoyllysine (R02569, EC 2.3.1.12). Catalysed by pyruvate dehydrogenase E2 component (dihydrolipoyllysine-residue acetyltransferase): 113382750, 113382926.
- Alternative to steps 1-3: Pyruvate => Acetyl-CoA. Pyruvate + CoA + NAD+ <=> Acetyl-CoA + CO2 + NADH + H+ (R00209, EC 1.2.1.104). Catalysed by pyruvate dehydrogenase E1 component subunit alpha: 113378782, 113386644; pyruvate dehydrogenase E1 component subunit beta: 113377113; dihydrolipoyl dehydrogenase: 113376882; pyruvate dehydrogenase E2 component (dihydrolipoyllysine-residue acetyltransferase): 113382750, 113382926.
4. Enzyme N6-(dihydrolipoyl)lysine <=> Enzyme N6-(lipoyl)lysine. Enzyme N6-(dihydrolipoyl)lysine + NAD+ <=> Enzyme N6-(lipoyl)lysine + NADH + H+ (R07618, EC 1.8.1.4). Catalysed by dihydrolipoyl dehydrogenase: 113376882.

## Further reactions
- beta-D-Glucose => beta-D-Glucose 6-phosphate. ATP + beta-D-Glucose <=> ADP + beta-D-Glucose 6-phosphate (R01600, EC 2.7.1.1). Catalysed by hexokinase: 113372386, 113372387.
- alpha-D-Glucose 6-phosphate <=> beta-D-Glucose 6-phosphate (R02739, EC 5.1.3.15, 5.3.1.9). Catalysed by glucose-6-phosphate 1-epimerase: 113376612; glucose-6-phosphate isomerase: Pgi, 113371198.
- alpha-D-Glucose 6-phosphate <=> beta-D-Fructose 6-phosphate (R02740, EC 5.3.1.9). Catalysed by glucose-6-phosphate isomerase: Pgi, 113371198.
- 2,3-Bisphospho-D-glycerate => 2-Phospho-D-glycerate. 2,3-Bisphospho-D-glycerate + H2O <=> 2-Phospho-D-glycerate + Orthophosphate (R09532, EC 3.1.3.80). Catalysed by multiple inositol-polyphosphate phosphatase / 2,3-bisphosphoglycerate 3-phosphatase: 113387886, 113387898.
- Acetate => Acetyl-CoA. ATP + Acetate + CoA <=> AMP + Diphosphate + Acetyl-CoA (R00235, EC 6.2.1.1). Catalysed by acetyl-CoA synthetase: 113388213.
- Acetaldehyde <=> Acetate. Acetaldehyde + NAD+ + H2O <=> Acetate + NADH + H+ (R00710, EC 1.2.1.3). Catalysed by aldehyde dehydrogenase (NAD+): 113365506, 113374098; aldehyde dehydrogenase family 7 member A1: Aldh7A1 (113383734).
- Acetaldehyde <=> Acetate. Acetaldehyde + NADP+ + H2O <=> Acetate + NADPH + H+ (R00711, EC 1.2.1.5). Catalysed by aldehyde dehydrogenase (NAD(P)+): Aldh-III (113377138).
- Ethanol <=> Acetaldehyde. Ethanol + NADP+ <=> Acetaldehyde + NADPH + H+ (R00746, EC 1.1.1.2). Catalysed by alcohol dehydrogenase (NADP+): 113365855, 113365856, 113386728.
- Ethanol <=> Acetaldehyde. Ethanol + NAD+ <=> Acetaldehyde + NADH + H+ (R00754, EC 1.1.1.1). Catalysed by S-(hydroxymethyl)glutathione dehydrogenase / alcohol dehydrogenase: Fdh (113389100).
- D-Glucose 1-phosphate <=> alpha-D-Glucose 6-phosphate (R00959, EC 5.4.2.2). Catalysed by phosphoglucomutase: Pgm1 (113370069), Pgm2a (113377429).

## Compounds on the reference map, across all species
Pyruvate; Acetyl-CoA; D-Glucose; Acetate; Oxaloacetate; Thiamin diphosphate; Phosphoenolpyruvate; Acetaldehyde; D-Fructose 6-phosphate; D-Glucose 1-phosphate; Glycerone phosphate; D-Glyceraldehyde 3-phosphate; (S)-Lactate; 3-Phospho-D-glycerate; beta-D-Glucose; 3-Phospho-D-glyceroyl phosphate; alpha-D-Glucose; D-Fructose 1,6-bisphosphate; Ethanol; 2-Phospho-D-glycerate; alpha-D-Glucose 6-phosphate; 2,3-Bisphospho-D-glycerate; beta-D-Glucose 6-phosphate; Salicin; 2-(alpha-Hydroxyethyl)thiamine diphosphate; Arbutin; Arbutin 6-phosphate; Salicin 6-phosphate; Enzyme N6-(lipoyl)lysine; Enzyme N6-(dihydrolipoyl)lysine; [Dihydrolipoyllysine-residue acetyltransferase] S-acetyldihydrolipoyllysine

## Modules complete in this genome
- Glycolysis, core module involving three-carbon compounds (M00002)
- Gluconeogenesis, oxaloacetate => fructose-6P (M00003)
- Glycolysis (Embden-Meyerhof pathway), glucose => pyruvate (M00001)
- Pyruvate oxidation, pyruvate => acetyl-CoA (M00307)

## Related pathways
- Citrate cycle (TCA cycle); Pentose phosphate pathway; Starch and sucrose metabolism; Pyruvate metabolism; Propanoate metabolism
